Organism: Halalkalibacter hemicellulosilyticusJCM 9152. Proteins placed by automatic annotation (unreviewed entries).

Sub-pathway: L-leucine from 3-methyl-2-oxobutanoate
Step 1 of 4: 2-isopropylmalate synthase (EC 2.3.3.13). Genes: leuA (JCM9152_4069, W4QKV7)
  3-methyl-2-oxobutanoate + acetyl-CoA + H2O = (2S)-2-isopropylmalate + CoA + H(+) [RHEA:21524]
Step 2 of 4: 3-isopropylmalate dehydratase (EC 4.2.1.33). Genes: leuD (JCM9152_1587, W4QDQ7)
  (2R,3S)-3-isopropylmalate = (2S)-2-isopropylmalate [RHEA:32287]
Step 3 of 4: 3-isopropylmalate dehydrogenase (EC 1.1.1.85). Genes: leuB (JCM9152_1584, W4QE06)
  (2R,3S)-3-isopropylmalate + NAD(+) = 4-methyl-2-oxopentanoate + CO2 + NADH [RHEA:32271]
Step 4 of 4: branched-chain-amino-acid transaminase (EC 2.6.1.42). Genes: JCM9152_2040 (W4QEY0)
  L-isoleucine + 2-oxoglutarate = (S)-3-methyl-2-oxopentanoate + L-glutamate [RHEA:24801]
  L-leucine + 2-oxoglutarate = 4-methyl-2-oxopentanoate + L-glutamate [RHEA:18321]
  L-valine + 2-oxoglutarate = 3-methyl-2-oxobutanoate + L-glutamate [RHEA:24813]

Pathway: L-leucine biosynthesis (amino-acid biosynthesis) in Halalkalibacter hemicellulosilyticusJCM 9152.
